A KEGG organism pathway
Organism: Agromyces aureus (Prokaryotes > Bacteria > Actinomycetota > Agromyces)
Genes are placed on KEGG's reference pathway by orthology. The organism may not use every step.

Reaction sequence 1
(1) L-Glutamate => N-Acetyl-L-glutamate. Acetyl-CoA + L-Glutamate <=> CoA + N-Acetyl-L-glutamate (R00259, EC 2.3.1.1). Catalysed by amino-acid N-acetyltransferase: ATC03_15750; glutamate N-acetyltransferase / amino-acid N-acetyltransferase: ATC03_12465.
(2) N-Acetyl-L-glutamate => N-Acetyl-L-glutamate 5-phosphate. ATP + N-Acetyl-L-glutamate <=> ADP + N-Acetyl-L-glutamate 5-phosphate (R02649, EC 2.7.2.8). Catalysed by acetylglutamate kinase: ATC03_12460.
(3) N-Acetyl-L-glutamate 5-phosphate => N-Acetyl-L-glutamate 5-semialdehyde. N-Acetyl-L-glutamate 5-semialdehyde + Orthophosphate + NADP+ <=> N-Acetyl-L-glutamate 5-phosphate + NADPH + H+ (R03443, EC 1.2.1.38). Catalysed by N-acetyl-gamma-glutamyl-phosphate reductase: ATC03_12470.
(4) N-Acetyl-L-glutamate 5-semialdehyde => N-Acetylornithine. N-Acetylornithine + 2-Oxoglutarate <=> N-Acetyl-L-glutamate 5-semialdehyde + L-Glutamate (R02283, EC 2.6.1.11). Catalysed by acetylornithine/N-succinyldiaminopimelate aminotransferase: ATC03_12455.
(5) N-Acetylornithine <=> L-Ornithine. N-Acetylornithine + L-Glutamate <=> L-Ornithine + N-Acetyl-L-glutamate (R02282, EC 2.3.1.35). Catalysed by glutamate N-acetyltransferase / amino-acid N-acetyltransferase: ATC03_12465.

Reaction sequence 2 (genes listed for only part of it)
(1) L-Glutamate => N-Acetyl-L-glutamate. Reaction R00259 (ATC03_15750, ATC03_12465), as in step 1 of reaction sequence 1.
(2) N-Acetyl-L-glutamate => N-Acetyl-L-glutamate 5-phosphate. Reaction R02649 (ATC03_12460), as in step 2 of reaction sequence 1.
(3) N-Acetyl-L-glutamate 5-phosphate => N-Acetyl-L-glutamate 5-semialdehyde. Reaction R03443 (ATC03_12470), as in step 3 of reaction sequence 1.
(4) N-Acetyl-L-glutamate 5-semialdehyde => N-Acetylornithine. Reaction R02283 (ATC03_12455), as in step 4 of reaction sequence 1.
(5) N-Acetylornithine + Carbamoyl phosphate => N-Acetyl-L-citrulline. Reaction R07245. No gene is listed for this step.
(6) N-Acetyl-L-citrulline => L-Citrulline. Reaction R09107. No gene is listed for this step.
(7) L-Citrulline + L-Aspartate => N-(L-Arginino)succinate. ATP + L-Citrulline + L-Aspartate <=> AMP + Diphosphate + N-(L-Arginino)succinate (R01954, EC 6.3.4.5). Catalysed by argininosuccinate synthase: ATC03_18015.
(8) N-(L-Arginino)succinate => L-Arginine + Fumarate. N-(L-Arginino)succinate <=> Fumarate + L-Arginine (R01086, EC 4.3.2.1). Catalysed by argininosuccinate lyase: ATC03_12445.

Reaction sequence 3 (genes listed for only part of it)
(1) Ammonia => L-Glutamine. ATP + L-Glutamate + Ammonia <=> ADP + Orthophosphate + L-Glutamine (R00253, EC 6.3.1.2). Catalysed by glutamine synthetase: ATC03_10430, ATC03_10440.
(2) L-Glutamine => Carbamoyl phosphate. 2 ATP + L-Glutamine + HCO3- + H2O <=> 2 ADP + Orthophosphate + L-Glutamate + Carbamoyl phosphate (R00575, EC 6.3.5.5). Catalysed by carbamoyl-phosphate synthase large subunit: carB (ATC03_09515); carbamoyl-phosphate synthase small subunit: ATC03_09510.
(3) Carbamoyl phosphate => L-Citrulline. Reaction R01398. No gene is listed for this step.
(4) L-Citrulline => N-(L-Arginino)succinate. Reaction R01954 (ATC03_18015), as in step 7 of reaction sequence 2.
(5) N-(L-Arginino)succinate => L-Arginine. Reaction R01086 (ATC03_12445), as in step 8 of reaction sequence 2.
(6) L-Arginine => CO2 + Ammonia. Reaction R13308. No gene is listed for this step.

Further reactions
- L-Arginine => L-Ornithine + Urea. L-Arginine + H2O <=> L-Ornithine + Urea (R00551, EC 3.5.3.1). Catalysed by arginase: ATC03_13670.
- L-Glutamate <=> Ammonia. L-Glutamate + NAD+ + H2O <=> 2-Oxoglutarate + Ammonia + NADH + H+ (R00243, EC 1.4.1.3). Catalysed by glutamate dehydrogenase (NAD(P)+): ATC03_02640.
- L-Glutamate <=> Ammonia. L-Glutamate + NADP+ + H2O <=> 2-Oxoglutarate + Ammonia + NADPH + H+ (R00248, EC 1.4.1.3, 1.4.1.4). Catalysed by glutamate dehydrogenase (NAD(P)+): ATC03_02640; glutamate dehydrogenase (NADP+): ATC03_01225.
- L-Glutamine => Ammonia. L-Glutamine + H2O <=> L-Glutamate + Ammonia (R00256, EC 3.5.1.2, 6.3.5.5). Catalysed by glutaminase: ATC03_15675; carbamoyl-phosphate synthase large subunit: carB; carbamoyl-phosphate synthase small subunit: ATC03_09510; phosphoribosylformylglycinamidine synthase subunit PurQ / glutaminase: ATC03_17800.
- 2-Oxoglutarate => L-Glutamate. L-Aspartate + 2-Oxoglutarate <=> Oxaloacetate + L-Glutamate (R00355, EC 2.6.1.1). Catalysed by aspartate aminotransferase: ATC03_02800.

The pathway described above: Arginine biosynthesis - Agromyces aureus
KEGG pathway agy00220
Class: Metabolism > Amino acid metabolism

Modules complete in this genome
- Ornithine biosynthesis, glutamate => ornithine (M00028)
